A KEGG organism pathway
Organism: Ornithinimicrobium ciconiae (Prokaryotes > Bacteria > Actinomycetota > Ornithinimicrobium)
The steps and any description are KEGG's general ones. This genome's genes are matched to them by orthology.

Reactions
  Benzoyl phosphate => Benzoate. Benzoyl phosphate + H2O <=> Benzoate + Orthophosphate (R01421, EC 3.6.1.7). Catalysed by acylphosphatase: FNH13_13155.
  Phenol => Catechol. Phenol + Oxygen + NADPH + H+ <=> Catechol + NADP+ + H2O (R00815, EC 1.14.13.7). Catalysed by phenol 2-monooxygenase (NADPH): FNH13_15095.
  Crotonoyl-CoA => (S)-3-Hydroxybutanoyl-CoA. (S)-3-Hydroxybutanoyl-CoA <=> Crotonoyl-CoA + H2O (R03026, EC 4.2.1.17). Catalysed by enoyl-CoA hydratase: FNH13_15935.
  Benzonitrile => Benzoate. Benzonitrile + 2 H2O <=> Benzoate + Ammonia (R05591, EC 3.5.5.1). Catalysed by nitrilase: FNH13_09825.
  Benzamide => Benzoate. Benzamide + H2O <=> Benzoate + Ammonia (R05590, EC 3.5.1.4). Catalysed by amidase: FNH13_06340, FNH13_00775.

Name of this pathway: Aminobenzoate degradation - Ornithinimicrobium ciconiae
KEGG pathway orz00627
Class: Metabolism > Xenobiotics biodegradation and metabolism
